Organism: Pontibacter korlensis. Proteins placed by automatic annotation (unreviewed entries).

Other members. Genes: PKOR_15820 (A0A0E3UXI2)

Pathway: Fe-Mo cofactor biosynthesis (cofactor biosynthesis) in Pontibacter korlensis.
